Organism: Aliidiomarina soli. Proteins placed by automatic annotation (unreviewed entries).

Sub-pathway: L-glutamate and succinate from L-arginine
Step 2 of 5: N-succinylarginine dihydrolase (EC 3.5.3.23). Genes: astB (CWE14_00235, A0A432WKZ2)
  N(2)-succinyl-L-arginine + 2 H2O + 2 H(+) = N(2)-succinyl-L-ornithine + 2 NH4(+) + CO2 [RHEA:19533]
Step 4 of 5: succinylglutamate-semialdehyde dehydrogenase (EC 1.2.1.71). Genes: astD (CWE14_10650, A0A432WFM6)
  N-succinyl-L-glutamate 5-semialdehyde + NAD(+) + H2O = N-succinyl-L-glutamate + NADH + 2 H(+) [RHEA:10812]
Step 5 of 5: succinylglutamate desuccinylase (EC 3.5.1.96). Genes: astE (CWE14_07905, A0A432WHD8)
  N-succinyl-L-glutamate + H2O = L-glutamate + succinate [RHEA:15169]

Pathway: L-arginine degradation via AST pathway (amino-acid degradation) in Aliidiomarina soli.
